# Biotin metabolism - Chondrinema litorale
KEGG pathway clit00780
Organism: Chondrinema litorale (Prokaryotes > Bacteria > Bacteroidota > Chondrinema)
The steps and any description are KEGG's general ones. This genome's genes are matched to them by orthology.
Class: Metabolism > Metabolism of cofactors and vitamins

[Pimeloyl-ACP biosynthesis, BioC-BioH pathway, malonyl-ACP => pimeloyl-ACP (module M00572, partly present)]
1) Malonyl-[acyl-carrier protein] => Malonyl-[acp] methyl ester. Reaction R09543. No gene is listed for this step.
2) Malonyl-[acp] methyl ester => 3-Ketoglutaryl-[acp] methyl ester. Malonyl-[acp] methyl ester + Malonyl-[acyl-carrier protein] <=> 3-Ketoglutaryl-[acp] methyl ester + CO2 + Acyl-carrier protein (R10115, EC 2.3.1.179). Catalysed by 3-oxoacyl-[acyl-carrier-protein] synthase II: fabF (OQ292_15085), OQ292_21300, OQ292_21315, fabF (OQ292_32715).
3) 3-Ketoglutaryl-[acp] methyl ester => 3-Hydroxyglutaryl-[acp] methyl ester. 3-Ketoglutaryl-[acp] methyl ester + NADPH + H+ <=> 3-Hydroxyglutaryl-[acp] methyl ester + NADP+ (R10116, EC 1.1.1.100). Catalysed by 3-oxoacyl-[acyl-carrier protein] reductase: OQ292_15860, fabG (OQ292_18250), fabG (OQ292_29215), OQ292_34350.
4) 3-Hydroxyglutaryl-[acp] methyl ester => Enoylglutaryl-[acp] methyl ester. 3-Hydroxyglutaryl-[acp] methyl ester <=> Enoylglutaryl-[acp] methyl ester + H2O (R10117, EC 4.2.1.59). Catalysed by 3-hydroxyacyl-[acyl-carrier-protein] dehydratase: OQ292_21295.
5) Enoylglutaryl-[acp] methyl ester => Glutaryl-[acp] methyl ester. Enoylglutaryl-[acp] methyl ester + NADPH + H+ <=> Glutaryl-[acp] methyl ester + NADP+ (R10118, EC 1.3.1.10). Catalysed by enoyl-[acyl-carrier protein] reductase I: OQ292_05100.
6) Glutaryl-[acp] methyl ester => 3-Ketopimeloyl-[acp] methyl ester. Glutaryl-[acp] methyl ester + Malonyl-[acyl-carrier protein] <=> 3-Ketopimeloyl-[acp] methyl ester + CO2 + Acyl-carrier protein (R10119, EC 2.3.1.179). Catalysed by 3-oxoacyl-[acyl-carrier-protein] synthase II: fabF, OQ292_21300, OQ292_21315.
7) 3-Ketopimeloyl-[acp] methyl ester => 3-Hydroxypimeloyl-[acp] methyl ester. 3-Ketopimeloyl-[acp] methyl ester + NADPH + H+ <=> 3-Hydroxypimeloyl-[acp] methyl ester + NADP+ (R10120, EC 1.1.1.100). Catalysed by 3-oxoacyl-[acyl-carrier protein] reductase: OQ292_15860, fabG, OQ292_34350.
8) 3-Hydroxypimeloyl-[acp] methyl ester => Enoylpimeloyl-[acp] methyl ester. 3-Hydroxypimeloyl-[acp] methyl ester <=> Enoylpimeloyl-[acp] methyl ester + H2O (R10121, EC 4.2.1.59). Catalysed by 3-hydroxyacyl-[acyl-carrier-protein] dehydratase: OQ292_21295.
9) Enoylpimeloyl-[acp] methyl ester => Pimeloyl-[acyl-carrier protein] methyl ester. Enoylpimeloyl-[acp] methyl ester + NADPH + H+ <=> Pimeloyl-[acyl-carrier protein] methyl ester + NADP+ (R10122, EC 1.3.1.10). Catalysed by enoyl-[acyl-carrier protein] reductase I: OQ292_05100.
10) Pimeloyl-[acyl-carrier protein] methyl ester => Pimeloyl-[acyl-carrier protein]. Reaction R09725. No gene is listed for this step.

[Further reactions]
Biotin => Biotinyl-5'-AMP. ATP + Biotin <=> Diphosphate + Biotinyl-5'-AMP (R01074, EC 6.3.4.15). Catalysed by BirA family transcriptional regulator, biotin operon repressor / biotin---[acetyl-CoA-carboxylase] ligase: OQ292_12190.
Biotinyl-5'-AMP => Holo-[carboxylase]. Biotinyl-5'-AMP + Apo-[carboxylase] <=> AMP + Holo-[carboxylase] (R05145, EC 6.3.4.15). Catalysed by BirA family transcriptional regulator, biotin operon repressor / biotin---[acetyl-CoA-carboxylase] ligase: OQ292_12190.
